AGORA2 Planococcus massiliensis DSM 28915: Cholesterol metabolism
Organism: Planococcus massiliensis DSM 28915
4 reactions and 3 genes.
Reactions are grouped by the subsystem they have in other AGORA2 strains.

1. Dimethylallyltranstransferase (DMATT), EC 2.5.1.1
   Dimethylallyl diphosphate + Isopentenyl diphosphate => Geranyl diphosphate + Diphosphate  (cytoplasm)

2. Geranyltranstransferase (GRTT), EC 2.5.1.10
   Geranyl diphosphate + Isopentenyl diphosphate => Farnesyl diphosphate + Diphosphate  (cytoplasm)
   Genes: BN1080_RS09025

3. Farnesyltranstransferase (Trans, Trans, Cis-Geranylgeranyl Diphosphate-Generating) (FT), EC 2.5.1.-
   Farnesyl diphosphate + Isopentenyl diphosphate => Diphosphate + trans,trans,cis-Geranylgeranyl diphosphate  (cytoplasm)
   Genes: BN1080_RS06805

4. (R)-Mevalonate:NADP+ Oxidoreductase (Coa Acylating) (r0488), EC 1.1.1.34
   CoA + (R)-mevalonate + 2 NADP+ <=> 2 H+ + Hydroxymethylglutaryl-CoA + 2 NADPH  (cytoplasm)
   Genes: BN1080_RS13985